Tetrahydrofolylpolyglutamate biosynthesis in Trichoderma reesei QM6a

Class: Cofactor biosynthesis. Proteins placed by automatic annotation (unreviewed entries).

Member: tetrahydrofolate synthase (EC 6.3.2.17). Genes: TRIREDRAFT_28050 (G0RMX0)
  (6S)-5,6,7,8-tetrahydrofolyl-(gamma-L-Glu)(n) + L-glutamate + ATP = (6S)-5,6,7,8-tetrahydrofolyl-(gamma-L-Glu)(n+1) + ADP + phosphate + H(+) [RHEA:10580]
Other members. Genes: TRIREDRAFT_64029 (G0RMX1), TRIREDRAFT_111536 (G0RUU6)
